Fatty Acid Degradation in Altererythrobacter xiamenensis CGMCC 1 12494
Subsystem of EMBL GEMs Altererythrobacter xiamenensis CGMCC 1 12494, a genome-scale metabolic model of Altererythrobacter xiamenensis CGMCC 1 12494. It holds 3 reactions and 7 genes.
The model file names no subsystems; reactions are grouped by the subsystem or pathway that their identifiers have in BiGG, VMH, KEGG or MetaCyc, so a group may be only a fragment of its pathway.

reaction | equation | compartment | EC | gene rule | PMID
Acyl-CoA dehydrogenase (butanoyl-CoA) | Crotonoyl-CoA + H+ + NADH → Butanoyl-CoA + NAD+ | cytosol | 1.3.99.2 | WP_086437040.1 or WP_086437740.1 or WP_086437879.1 | -
Acyl-CoA dehydrogenase (hexanoyl-CoA) | H+ + Trans-Hex-2-enoyl-CoA + NADH → Hexanoyl-CoA (n-C6:0CoA) + NAD+ | cytosol | 1.3.1.44 | WP_086437740.1 or WP_086437879.1 | -
Fatty acid  CoA ligase  tetradecanoate | ATP + CoA + Tetradecanoate (n-C14:0) → AMP + Diphosphate + Tetradecanoyl-CoA (n-C14:0CoA) | cytosol | - | WP_086436801.1 or WP_086437230.1 or WP_086437319.1 or WP_086437562.1 | -